Pyruvate oxidation in Brucepastera parasyntrophica RmG11

Genome GCF_022376835.1 (Spirochaetota); 3 of 10 orthologous groups present.

- PorA, Pyruvate:ferredoxin oxidoreductase or related 2-oxoacid:ferredoxin oxidoreductase, alpha subunit (COG0674; EC 1.2.7.1): K7I13_RS10695 (WP_255945484.1, 1184 aa)
  2 oxidized [2Fe-2S]-[ferredoxin] + pyruvate + CoA = 2 reduced [2Fe-2S]-[ferredoxin] + acetyl-CoA + CO2 + H(+)
- PorB, Pyruvate:ferredoxin oxidoreductase or related 2-oxoacid:ferredoxin oxidoreductase, beta subunit (COG1013; EC 1.2.7.1): K7I13_RS10695 (WP_255945484.1, 1184 aa)
  2 oxidized [2Fe-2S]-[ferredoxin] + pyruvate + CoA = 2 reduced [2Fe-2S]-[ferredoxin] + acetyl-CoA + CO2 + H(+)
- PorG, Pyruvate:ferredoxin oxidoreductase or related 2-oxoacid:ferredoxin oxidoreductase, gamma subunit (COG1014; EC 1.2.7.1): K7I13_RS10210 (WP_255945307.1, 188 aa), K7I13_RS10695 (WP_255945484.1, 1184 aa)
  2 oxidized [2Fe-2S]-[ferredoxin] + pyruvate + CoA = 2 reduced [2Fe-2S]-[ferredoxin] + acetyl-CoA + CO2 + H(+)
Not found in this genome: AcoB (COG0022), AceF (COG0508), AcoA (COG1071), PorD (COG1144), PflD (COG1882), AceE (COG2609), PDC1 (COG3961)
